Pathway: mRNA surveillance pathway - Neomonachus schauinslandi (Hawaiian monk seal)
KEGG pathway nsu03015
Organism: Neomonachus schauinslandi (Hawaiian monk seal) (Eukaryotes > Animals > Mammals > Carnivora)
The steps and any description are KEGG's general ones. This genome's genes are matched to them by orthology.
Class: Genetic Information Processing > Translation

The mRNA surveillance pathway is a quality control mechanism that detects and degrades abnormal mRNAs. These pathways include nonsense-mediated mRNA decay (NMD), nonstop mRNA decay (NSD), and no-go decay (NGD). NMD is a mechanism that eliminates mRNAs containing premature translation-termination codons (PTCs). In vertebrates, PTCs trigger efficient NMD when located upstream of an exon junction complex (EJC). Upf3, together with Upf1 and Upf2, may signal the presence of the PTC to the 5'end of the transcript, resulting in decapping and rapid exonucleolytic digestion of the mRNA. In the NSD pathway, which targets mRNAs lacking termination codons, the ribosome is believed to translate through the 3' untranslated region and stall at the end of the poly(A) tail. NSD involves an eRF3-like protein, Ski7p, which is hypothesized to bind the empty A site of the ribosome and recruit the exosome to degrade the mRNA from the 3' end. NGD targets mRNAs with stalls in translation elongation for endonucleolytic cleavage in a process involving the Dom34 and Hbs1 proteins.

[Interactions and regulation (reference wiring, genes placed by orthology)]
- NCBP1 binds NCBP2L/NCBP2 and UPF1.
- NUDT21/110571515 [NUDT21] binds CPSF6/CPSF7.
- CLP1 binds PCF11.
- The complex of FIP1L1 + CPSF3 + CPSF2 + CPSF1 + CPSF4L/CPSF4 binds the complex of WDR33 + WDR82 + PPP1CA/PPP1CB/PPP1CC + SSU72.
- SYMPK binds the complex of CSTF1 + CSTF2/CSTF2T + CSTF3.
- MSI1/MSI2/DAZAP1 binds PABPC4L group (PABPC4L, PABPC4, PABPC1L2A, PABPC1, PABPC1L, PABPC5, 110580485 [PABPC], 110582580 [PABPC], 110584342 [PABPC], 110589328 [PABPC]).
- ETF1 binds the complex of UPF1 + UPF2 + UPF3B/UPF3A.
- The complex of UPF1 + UPF2 + UPF3B/UPF3A binds GSPT2/GSPT1.
- GSPT2/GSPT1 binds PABPC4L group.
- SMG1 binds PPP2CB group (PPP2CB, PPP2CA, PPP2R1A, PPP2R1B, PPP2R2C, PPP2R2A, PPP2R2B, PPP2R2D, PPP2R3A, PPP2R3B, PPP2R3C, PPP2R5C, PPP2R5A, PPP2R5B, PPP2R5D, PPP2R5E, 110580711 [PPP2R5]) and SMG7.
- SMG1 activates UPF1 by phosphorylation and binding.
- SMG7 binds SMG5 and UPF1.
- SMG5 binds UPF1.
- PPP2CB group binds SMG5.
- HBS1L binds PELO.

[Genes]
- RNMT (110574351): mRNA (guanine-N7-)-methyltransferase [K00565; EC 2.1.1.56]
- ETF1 (110590971): peptide chain release factor subunit 1 [K03265]
- GSPT2 (110581195): peptide chain release factor subunit 3 [K03267]
- GSPT1 (110588072): peptide chain release factor subunit 3 [K03267]
- PPP2R1A (110572998): serine/threonine-protein phosphatase 2A 65 kDa regulatory subunit A alpha isoform isoform X1 [K03456]
- PPP2R1B (110586118): serine/threonine-protein phosphatase 2A 65 kDa regulatory subunit A beta isoform isoform X3 [K03456]
- PPP2R2C (110569697): protein phosphatase 2, regulatory subunit B, gamma [K04354]
- PPP2R2A (110588530): serine/threonine-protein phosphatase 2A 55 kDa regulatory subunit B alpha isoform isoform X2 [K04354]
- PPP2R2B (110591291): serine/threonine-protein phosphatase 2A 55 kDa regulatory subunit B beta isoform isoform X2 [K04354]
- PPP2R2D (110592690): serine/threonine-protein phosphatase 2A 55 kDa regulatory subunit B delta isoform [K04354]
- PPP2CB (110584068): serine/threonine-protein phosphatase 2A catalytic subunit beta isoform [K04382; EC 3.1.3.16]
- PPP2CA (110591313): serine/threonine-protein phosphatase 2A catalytic subunit alpha isoform isoform X1 [K04382; EC 3.1.3.16]
- SYMPK (110572918): symplekin [K06100]
- PPP1CA (110576035): serine/threonine-protein phosphatase PP1-alpha catalytic subunit isoform X1 [K06269; EC 3.1.3.16]
- PPP1CB (110587585): serine/threonine-protein phosphatase PP1-beta catalytic subunit [K06269; EC 3.1.3.16]
- PPP1CC (110588340): serine/threonine-protein phosphatase PP1-gamma catalytic subunit isoform X1 [K06269; EC 3.1.3.16]
- PELO (110586582): protein pelota [K06965]
- SMG1 (110587857): serine/threonine-protein kinase SMG1 [K08873; EC 2.7.11.1]
- SMG5 (110573546): protein SMG5 [K11125]
- PPP2R3A (110570835): serine/threonine-protein phosphatase 2A regulatory subunit B'' subunit alpha isoform X1 [K11583]
- PPP2R3B (110579038): serine/threonine-protein phosphatase 2A regulatory subunit B'' subunit beta [K11583]
- PPP2R3C (110585176): serine/threonine-protein phosphatase 2A regulatory subunit B'' subunit gamma isoform X2 [K11583]
- PPP2R5C (110571677): serine/threonine-protein phosphatase 2A 56 kDa regulatory subunit gamma isoform isoform X2 [K11584]
- PPP2R5A (110574100): serine/threonine-protein phosphatase 2A 56 kDa regulatory subunit alpha isoform [K11584]
- PPP2R5B (110575958): serine/threonine-protein phosphatase 2A 56 kDa regulatory subunit beta isoform isoform X1 [K11584]
- 110580711: LOW QUALITY PROTEIN: serine/threonine-protein phosphatase 2A 56 kDa regulatory subunit delta isoform [K11584]
- PPP2R5D (110582173): serine/threonine-protein phosphatase 2A 56 kDa regulatory subunit delta isoform isoform X1 [K11584]
- PPP2R5E (110590730): serine/threonine-protein phosphatase 2A 56 kDa regulatory subunit epsilon isoform [K11584]
- DDX39B (110586631): spliceosome RNA helicase DDX39B isoform X3 [K12812; EC 5.6.2.7]
- ACIN1 (110585465): apoptotic chromatin condensation inducer in the nucleus isoform X1 [K12875]
- RBM8A (110578561): RNA-binding protein 8A isoform X1 [K12876]
- MAGOH (110575056): protein mago nashi homolog [K12877]
- MAGOHB (110580883): protein mago nashi homolog 2 isoform X1 [K12877]
- ALYREF (110572420): THO complex subunit 4 [K12881]
- NCBP1 (110581837): nuclear cap-binding protein subunit 1 isoform X1 [K12882]
- NCBP2L (110570419): nuclear cap-binding protein subunit 2-like [K12883]
- NCBP2 (110582717): nuclear cap-binding protein subunit 2 isoform X1 [K12883]
- EIF4A3 (110572488): eukaryotic initiation factor 4A-III [K13025; EC 5.6.2.7]
- FUS (110589756): RNA-binding protein FUS isoform X1 [K13098]
- PNN (110590507): pinin isoform X1 [K13114]
- PABPC4L (110571242): LOW QUALITY PROTEIN: polyadenylate-binding protein 4-like [K13126]
- PABPC4 (110574928): LOW QUALITY PROTEIN: polyadenylate-binding protein 4 [K13126]
- PABPC1L2A (110576361): polyadenylate-binding protein 1-like 2 [K13126]
- PABPC1 (110579153): polyadenylate-binding protein 1 isoform X1 [K13126]
- PABPC1L (110579628): polyadenylate-binding protein 1-like [K13126]
- 110580485: LOW QUALITY PROTEIN: polyadenylate-binding protein 4-like [K13126]
- 110582580: polyadenylate-binding protein 4-like [K13126]
- PABPC5 (110582958): polyadenylate-binding protein 5 [K13126]
- 110584342: LOW QUALITY PROTEIN: polyadenylate-binding protein 4-like [K13126]
- 110589328: LOW QUALITY PROTEIN: polyadenylate-binding protein 1-like [K13126]
- SRRM1 (110584296): serine/arginine repetitive matrix protein 1 isoform X1 [K13171]
- RNGTT (110583021): mRNA-capping enzyme [K13917; EC 2.7.7.50, 3.6.1.74]
- NXT2 (110570468): NTF2-related export protein 1/2 [K14285]
- NXT1 (110590015): NTF2-related export protein 1/2 [K14285]
- PYM1 (110577804): partner of Y14 and mago [K14294]
- CASC3 (110592802): protein CASC3 [K14323]
- SAP18 (110570241): histone deacetylase complex subunit SAP18 [K14324]
- 110591512: histone deacetylase complex subunit SAP18-like [K14324]
- RNPS1 (110587874): RNA-binding protein with serine-rich domain 1 [K14325]
- 110593467: RNA-binding protein with serine-rich domain 1 [K14325]
- UPF1 (110574550): regulator of nonsense transcripts 1 [K14326; EC 5.6.2.5, 5.6.2.3]
- UPF2 (110586489): regulator of nonsense transcripts 2 [K14327]
- UPF3B (110576931): regulator of nonsense transcripts 3 [K14328]
- UPF3A (110585804): regulator of nonsense transcripts 3 [K14328]
- PAPOLA (110571669): poly(A) polymerase [K14376; EC 2.7.7.19]
- PAPOLB (110571933): poly(A) polymerase [K14376; EC 2.7.7.19]
- PAPOLG (110588695): poly(A) polymerase [K14376; EC 2.7.7.19]
- PABPN1 (110585402): polyadenylate-binding protein 2 [K14396]
- PABPN1L (110593737): polyadenylate-binding protein 2 [K14396]
- 110571515: cleavage and polyadenylation specificity factor subunit 5 [K14397]
- NUDT21 (110593318): cleavage and polyadenylation specificity factor subunit 5 [K14397]
- CPSF6 (110570607): cleavage and polyadenylation specificity factor subunit 6/7 [K14398]
- CPSF7 (110576319): cleavage and polyadenylation specificity factor subunit 6/7 [K14398]
- CLP1 (110575826): polyribonucleotide 5'-hydroxyl-kinase [K14399; EC 2.7.1.78]
- PCF11 (110577205): pre-mRNA cleavage complex 2 protein Pcf11 [K14400]
- CPSF1 (110579204): cleavage and polyadenylation specificity factor subunit 1 [K14401]
- CPSF2 (110571517): cleavage and polyadenylation specificity factor subunit 2 [K14402]
- CPSF3 (110587571): cleavage and polyadenylation specificity factor subunit 3 [K14403; EC 3.1.27.-]
- CPSF4L (110570435): cleavage and polyadenylation specificity factor subunit 4 [K14404]
- CPSF4 (110571981): cleavage and polyadenylation specificity factor subunit 4 [K14404]
- FIP1L1 (110590876): pre-mRNA 3'-end-processing factor FIP1 [K14405]
- CSTF1 (110569850): cleavage stimulation factor subunit 1 [K14406]
- CSTF2 (110571386): cleavage stimulation factor subunit 2 [K14407]
- CSTF2T (110585946): cleavage stimulation factor subunit 2 [K14407]
- CSTF3 (110576261): cleavage stimulation factor subunit 3 [K14408]
- SMG7 (110574116): protein SMG7 [K14409]
- MSI1 (110592461): RNA-binding protein Musashi [K14411]
- MSI2 (110593230): RNA-binding protein Musashi [K14411]
- DAZAP1 (110593678): RNA-binding protein Musashi [K14411]
- HBS1L (110583074): elongation factor 1 alpha-like protein [K14416]
- WDR82 (110584825): WD repeat-containing protein 82 [K14962]
- WDR33 (110585729): polyadenylation factor subunit 2 [K15542]
- SSU72 (110574600): RNA polymerase II subunit A C-terminal domain phosphatase SSU72 [K15544; EC 3.1.3.16]
- 110592060: ATP-dependent RNA helicase DDX19/DBP5 [K18655; EC 5.6.2.7]
- DDX19A (110592088): ATP-dependent RNA helicase DDX19/DBP5 [K18655; EC 5.6.2.7]
- GLE1 (110581397): nucleoporin GLE1 [K18723]
- TARDBP (110575130): TAR DNA-binding protein 43 [K23600]
